Vipr1
Organism: Mus musculus (translated from human by orthology)
Evidence: text mining, prediction, high-throughput screens or automatic expansion of pathway diagrams; not curated as such by hand
Identifier: P97751
Protein name: Vasoactive intestinal polypeptide receptor 1

Text-mined or predicted regulation:
- Gli2 (Transcription activator GLI2) represses transcription of Vipr1 [TFactS, DoRothEA confidence D; PMID 14691458]
- Neurod4 (Neurogenic differentiation factor 4) induces transcription of Vipr1 [ExTRI; PMID 19729043]
- Nr1h4 (Bile acid receptor) induces transcription of Vipr1 [ExTRI, GEREDB; PMID 16037943]
- Transcription factors without a cited paper, each regulates transcription of Vipr1: Atf1, Nfkb1 [RegNetwork, TRED, DoRothEA confidence D]; Ctcf, E2f1, Egr1, Ets1, Fos, Foxa1, Gata3, Prdm14, Spi1, Tfap2c [PAZAR, DoRothEA confidence D]; Gata2 [ARACNe-GTEx, PAZAR, DoRothEA confidence D]; Nfyb [JASPAR, ReMap, DoRothEA confidence C]